Terpenoid backbone biosynthesis - Flagellatimonas centrodinii
KEGG pathway fce00900
Organism: Flagellatimonas centrodinii (Prokaryotes > Bacteria > other Gammaproteobacteria > Flagellatimonas)
Projected from a reference pathway through KEGG orthologs, so not all of it need apply to this organism.
Class: Metabolism > Metabolism of terpenoids and polyketides

[C5 isoprenoid biosynthesis, non-mevalonate pathway (module M00096, partly present)]
1. D-Glyceraldehyde 3-phosphate + Pyruvate <=> 1-Deoxy-D-xylulose 5-phosphate. Pyruvate + D-Glyceraldehyde 3-phosphate <=> 1-Deoxy-D-xylulose 5-phosphate + CO2 (R05636, EC 2.2.1.7). Catalysed by 1-deoxy-D-xylulose-5-phosphate synthase: dxs (JN531_016500).
2. 1-Deoxy-D-xylulose 5-phosphate => 2-C-Methyl-D-erythritol 4-phosphate. 2-C-Methyl-D-erythritol 4-phosphate + NADP+ <=> 1-Deoxy-D-xylulose 5-phosphate + NADPH + H+ (R05688, EC 1.1.1.267). Catalysed by 1-deoxy-D-xylulose-5-phosphate reductoisomerase: JN531_013555.
3. 2-C-Methyl-D-erythritol 4-phosphate => 4-(Cytidine 5'-diphospho)-2-C-methyl-D-erythritol. 2-C-Methyl-D-erythritol 4-phosphate + CTP <=> 4-(Cytidine 5'-diphospho)-2-C-methyl-D-erythritol + Diphosphate (R05633, EC 2.7.7.60). Catalysed by 2-C-methyl-D-erythritol 4-phosphate cytidylyltransferase: ispD (JN531_013640).
4. 4-(Cytidine 5'-diphospho)-2-C-methyl-D-erythritol => 2-Phospho-4-(cytidine 5'-diphospho)-2-C-methyl-D-erythritol. 4-(Cytidine 5'-diphospho)-2-C-methyl-D-erythritol + ATP <=> 2-Phospho-4-(cytidine 5'-diphospho)-2-C-methyl-D-erythritol + ADP (R05634, EC 2.7.1.148). Catalysed by 4-diphosphocytidyl-2-C-methyl-D-erythritol kinase: ispE (JN531_011380).
5. 2-Phospho-4-(cytidine 5'-diphospho)-2-C-methyl-D-erythritol => 2-C-Methyl-D-erythritol 2,4-cyclodiphosphate. 2-Phospho-4-(cytidine 5'-diphospho)-2-C-methyl-D-erythritol <=> 2-C-Methyl-D-erythritol 2,4-cyclodiphosphate + CMP (R05637, EC 4.6.1.12). Catalysed by 2-C-methyl-D-erythritol 2,4-cyclodiphosphate synthase: ispF (JN531_013645).
6. 2-C-Methyl-D-erythritol 2,4-cyclodiphosphate => 1-Hydroxy-2-methyl-2-butenyl 4-diphosphate. 2-C-Methyl-D-erythritol 2,4-cyclodiphosphate + 2 Reduced ferredoxin <=> 1-Hydroxy-2-methyl-2-butenyl 4-diphosphate + H2O + 2 Oxidized ferredoxin (R08689, EC 1.17.7.1). Catalysed by (E)-4-hydroxy-3-methylbut-2-enyl-diphosphate synthase: ispG (JN531_000955). Alternatively: 1-Hydroxy-2-methyl-2-butenyl 4-diphosphate + H2O + Oxidized flavodoxin <=> 2-C-Methyl-D-erythritol 2,4-cyclodiphosphate + Reduced flavodoxin (R10859, EC 1.17.7.3). Catalysed by (E)-4-hydroxy-3-methylbut-2-enyl-diphosphate synthase: ispG.
7. 1-Hydroxy-2-methyl-2-butenyl 4-diphosphate => Isopentenyl diphosphate. 1-Hydroxy-2-methyl-2-butenyl 4-diphosphate + 2 Reduced ferredoxin + 2 H+ <=> Isopentenyl diphosphate + 2 Oxidized ferredoxin + H2O (R05884, EC 1.17.7.4). Catalysed by 4-hydroxy-3-methylbut-2-en-1-yl diphosphate reductase: ispH (JN531_000700).
8. Isopentenyl diphosphate <=> Dimethylallyl diphosphate. Reaction R01123. No gene is listed for this step.

[C10-C20 isoprenoid biosynthesis, bacteria (module M00364, partly present)]
1. Dimethylallyl diphosphate + Isopentenyl diphosphate => Geranyl diphosphate. Dimethylallyl diphosphate + Isopentenyl diphosphate <=> Diphosphate + Geranyl diphosphate (R01658, EC 2.5.1.1). Catalysed by farnesyl diphosphate synthase: JN531_016495.
2. Geranyl diphosphate + Isopentenyl diphosphate => trans,trans-Farnesyl diphosphate. Geranyl diphosphate + Isopentenyl diphosphate <=> Diphosphate + trans,trans-Farnesyl diphosphate (R02003, EC 2.5.1.10). Catalysed by farnesyl diphosphate synthase: JN531_016495.
3. trans,trans-Farnesyl diphosphate + Isopentenyl diphosphate => Geranylgeranyl diphosphate. Reaction R02061. No gene is listed for this step.

[Further reactions]
* Acetyl-CoA <=> Acetoacetyl-CoA. 2 Acetyl-CoA <=> CoA + Acetoacetyl-CoA (R00238, EC 2.3.1.9). Catalysed by acetyl-CoA C-acetyltransferase: JN531_000820, JN531_005380, JN531_005410, JN531_006675, JN531_009895, JN531_010870, JN531_013200.
* (S)-3-Hydroxy-3-methylglutaryl-CoA => (R)-Mevalonate. (R)-Mevalonate + CoA + 2 NADP+ <=> (S)-3-Hydroxy-3-methylglutaryl-CoA + 2 NADPH + 2 H+ (R02082, EC 1.1.1.34). Catalysed by hydroxymethylglutaryl-CoA reductase (NADPH): JN531_005955.
* 1-Hydroxy-2-methyl-2-butenyl 4-diphosphate => Dimethylallyl diphosphate. Dimethylallyl diphosphate + 2 Oxidized ferredoxin + H2O <=> 1-Hydroxy-2-methyl-2-butenyl 4-diphosphate + 2 Reduced ferredoxin + 2 H+ (R08210, EC 1.17.7.4). Catalysed by 4-hydroxy-3-methylbut-2-en-1-yl diphosphate reductase: ispH.
* trans,trans-Farnesyl diphosphate => di-trans,poly-cis-Undecaprenyl diphosphate. trans,trans-Farnesyl diphosphate + 8 Isopentenyl diphosphate <=> di-trans,poly-cis-Undecaprenyl diphosphate + 8 Diphosphate (R06447, EC 2.5.1.31). Catalysed by undecaprenyl diphosphate synthase: uppS (JN531_013545).
* trans,trans-Farnesyl diphosphate => all-trans-Octaprenyl diphosphate. trans,trans-Farnesyl diphosphate + 5 Isopentenyl diphosphate <=> all-trans-Octaprenyl diphosphate + 5 Diphosphate (R09248, EC 2.5.1.90). Catalysed by octaprenyl-diphosphate synthase: JN531_000760.
